Pathway: Inositol phosphate metabolism - Rhodococcus qingshengii
KEGG pathway rqi00562
Organism: Rhodococcus qingshengii (Prokaryotes > Bacteria > Actinomycetota > Rhodococcus)
The steps and any description are KEGG's general ones. This genome's genes are matched to them by orthology.
Class: Metabolism > Carbohydrate metabolism

## Reactions
  1D-myo-Inositol 3-phosphate => myo-Inositol. 1D-myo-Inositol 3-phosphate + H2O <=> myo-Inositol + Orthophosphate (R01187, EC 3.1.3.25). Catalysed by myo-inositol-1(or 4)-monophosphatase: C1M55_14205, C1M55_16960.
  1-Phosphatidyl-D-myo-inositol => Inositol 1-phosphate. 1-Phosphatidyl-D-myo-inositol + H2O <=> Inositol 1-phosphate + 1,2-Diacyl-sn-glycerol (R03332, EC 3.1.4.3). Catalysed by phospholipase C: C1M55_29055.
  Inositol 1-phosphate => myo-Inositol. Inositol 1-phosphate + H2O <=> myo-Inositol + Orthophosphate (R01185, EC 3.1.3.25). Catalysed by myo-inositol-1(or 4)-monophosphatase: C1M55_14205, C1M55_16960.
  myo-Inositol <=> 2,4,6/3,5-Pentahydroxycyclohexanone. myo-Inositol + NAD+ <=> 2,4,6/3,5-Pentahydroxycyclohexanone + NADH + H+ (R01183, EC 1.1.1.18). Catalysed by myo-inositol 2-dehydrogenase / D-chiro-inositol 1-dehydrogenase: C1M55_10180, C1M55_10255, C1M55_10290, C1M55_04700.
  2,4,6/3,5-Pentahydroxycyclohexanone <=> 3D-3,5/4-Trihydroxycyclohexane-1,2-dione. 2,4,6/3,5-Pentahydroxycyclohexanone <=> 3D-3,5/4-Trihydroxycyclohexane-1,2-dione + H2O (R02782, EC 4.2.1.44). Catalysed by inosose dehydratase: C1M55_10185, C1M55_10285.
  3D-3,5/4-Trihydroxycyclohexane-1,2-dione => 5-Deoxy-D-glucuronate. 3D-3,5/4-Trihydroxycyclohexane-1,2-dione + H2O <=> 5-Deoxy-D-glucuronate (R08603, EC 3.7.1.22). Catalysed by 3D-(3,5/4)-trihydroxycyclohexane-1,2-dione acylhydrolase (decyclizing): iolD (C1M55_10190).
  5-Deoxy-D-glucuronate <=> 2-Deoxy-5-keto-D-gluconic acid (R08503, EC 5.3.1.30). Catalysed by 5-deoxy-glucuronate isomerase: iolB (C1M55_10195).
  2-Deoxy-5-keto-D-gluconic acid => 2-Deoxy-5-keto-D-gluconic acid 6-phosphate. 2-Deoxy-5-keto-D-gluconic acid + ATP <=> 2-Deoxy-5-keto-D-gluconic acid 6-phosphate + ADP (R05661, EC 2.7.1.92). Catalysed by 5-dehydro-2-deoxygluconokinase: iolC (C1M55_10205).
  3-Oxopropanoate => Acetyl-CoA. 3-Oxopropanoate + CoA + NAD+ <=> Acetyl-CoA + CO2 + NADH + H+ (R00705, EC 1.2.1.18, 1.2.1.27). Catalysed by malonate-semialdehyde dehydrogenase (acetylating) / methylmalonate-semialdehyde dehydrogenase: mmsA (C1M55_10170), mmsA (C1M55_19630).
  3-Oxopropanoate => Acetyl-CoA. 3-Oxopropanoate + CoA + NADP+ <=> Acetyl-CoA + CO2 + NADPH + H+ (R00706, EC 1.2.1.18). Catalysed by malonate-semialdehyde dehydrogenase (acetylating) / methylmalonate-semialdehyde dehydrogenase: mmsA.
  Glycerone phosphate => D-Glyceraldehyde 3-phosphate. D-Glyceraldehyde 3-phosphate <=> Glycerone phosphate (R01015, EC 5.3.1.1). Catalysed by triosephosphate isomerase (TIM): C1M55_15105.
  1D-myo-Inositol 3-phosphate => 1-Phosphatidyl-1D-myo-inositol 3-phosphate. 1D-myo-Inositol 3-phosphate + CDP-diacylglycerol <=> 1-Phosphatidyl-1D-myo-inositol 3-phosphate + CMP (R13328, EC 2.7.8.-). Catalysed by phosphatidylinositol phosphate synthase: C1M55_14470.
  myo-Inositol 4-phosphate => myo-Inositol. myo-Inositol 4-phosphate + H2O <=> myo-Inositol + Orthophosphate (R01186, EC 3.1.3.25). Catalysed by myo-inositol-1(or 4)-monophosphatase: C1M55_14205, C1M55_16960.
  D-Glucose 6-phosphate <=> 1D-myo-Inositol 3-phosphate (R07324, EC 5.5.1.4). Catalysed by myo-inositol-1-phosphate synthase: C1M55_29945.
  1D-chiro-Inositol <=> 1-Keto-D-chiro-inositol. 1D-chiro-Inositol + NAD+ <=> 1-Keto-D-chiro-inositol + NADH + H+ (R09951, EC 1.1.1.369). Catalysed by myo-inositol 2-dehydrogenase / D-chiro-inositol 1-dehydrogenase: C1M55_10180, C1M55_10255, C1M55_10290, C1M55_04700.
